PK23512.1 targets (part 3 of 3)
Cannabis sativa, PlantRegMap

Method: promoter scan with the factor's binding motif, no further support

Genes with the motif in their promoter, continued:
PK17807.1_2, PK17816.1, PK17819.1, PK17819.1_2, PK17825.2, PK17839.1, PK17840.1, PK17846.1_4, PK17848.3, PK17856.1_2, PK17878.1, PK17904.1, PK17948.1, PK17948.1_2, PK17954.1, PK17954.1_3, PK17959.1, PK17959.1_2, PK17963.1, PK17973.1_2, PK17973.1_3, PK17982.1_2, PK17989.1, PK17992.1_3, PK18034.1,
PK18047.1, PK18050.2, PK18060.1, PK18069.1, PK18075.1, PK18088.1_3, PK18091.1, PK18100.1_4, PK18107.1, PK18109.1_4, PK18110.1, PK18125.1_2, PK18130.2, PK18133.1, PK18135.1, PK18139.1_2, PK18139.1_3, PK18139.1_4, PK18140.2, PK18162.1, PK18162.1_2, PK18164.1, PK18188.1, PK18188.1_2, PK18189.1,
PK18190.1_2, PK18190.1_4, PK18191.1, PK18202.1_3, PK18202.1_4, PK18208.3, PK18215.1_2, PK18215.1_3, PK18223.1, PK18242.1_3, PK18246.1, PK18251.1, PK18266.1, PK18266.1_2, PK18288.1, PK18290.1_2, PK18306.1, PK18319.1, PK18319.1_2, PK18324.1, PK18334.1, PK18336.4, PK18371.1, PK18375.1, PK18375.1_2,
PK18377.1_2, PK18377.1_3, PK18379.2, PK18379.2_3, PK18406.1_2, PK18406.2, PK18413.1, PK18422.2, PK18444.1, PK18444.3, PK18444.4, PK18460.1, PK18474.1, PK18509.1_3, PK18510.2, PK18538.1_2, PK18544.1, PK18558.1, PK18558.1_3, PK18558.1_6, PK18562.1, PK18570.1, PK18572.1, PK18572.1_2, PK18572.1_3,
PK18595.1, PK18600.1, PK18600.1_2, PK18601.1, PK18611.1, PK18611.2, PK18614.1, PK18631.1, PK18631.1_2, PK18640.1, PK18640.2, PK18643.1_3, PK18643.1_4, PK18657.1, PK18659.1, PK18659.1_2, PK18667.1, PK18672.1, PK18672.2, PK18681.1_2, PK18682.1, PK18682.1_2, PK18691.1, PK18700.1, PK18703.1,
PK18711.1_6, PK18720.1, PK18720.1_2, PK18723.1, PK18774.2, PK18780.1_2, PK18786.1, PK18787.1, PK18810.1, PK18815.1, PK18836.1_2, PK18840.1, PK18848.1, PK18858.1_2, PK18858.1_3, PK18860.1_14, PK18860.1_20, PK18873.1_3, PK18881.1_2, PK18884.2, PK18887.1, PK18889.1_3, PK18897.2_2, PK18911.2, PK18931.1,
PK18953.1, PK18957.1, PK18962.2, PK18965.1_2, PK18965.1_3, PK18965.2_2, PK18965.2_3, PK18969.1, PK18977.1, PK18984.1, PK18991.1, PK18994.1, PK18994.2_2, PK18996.1, PK18997.1, PK18997.2, PK18998.1, PK18999.1, PK18999.2, PK19002.1, PK19002.1_2, PK19005.1_2, PK19007.1, PK19015.1, PK19026.1,
PK19026.1_2, PK19026.2, PK19026.2_2, PK19027.1, PK19060.1, PK19070.1_2, PK19078.1, PK19087.1_2, PK19092.1, PK19095.1_3, PK19110.1, PK19110.1_2, PK19138.1, PK19138.1_2, PK19173.3_31, PK19173.3_47, PK19176.1, PK19178.1, PK19178.1_2, PK19179.1_3, PK19188.2, PK19202.1, PK19216.1_2, PK19224.1, PK19239.1,
PK19252.1, PK19255.1, PK19257.1, PK19257.1_2, PK19263.1, PK19267.1, PK19267.1_2, PK19271.1_2, PK19278.1, PK19306.1_2, PK19306.1_3, PK19310.1, PK19314.1, PK19330.1, PK19334.1, PK19337.1, PK19363.1_2, PK19371.2, PK19373.1_4, PK19378.1_2, PK19400.1, PK19419.1_2, PK19419.2_2, PK19437.1, PK19439.2,
PK19439.2_2, PK19452.1, PK19466.3, PK19466.3_2, PK19474.1, PK19476.1, PK19476.1_2, PK19476.1_3, PK19487.1_2, PK19507.1, PK19521.1, PK19521.1_3, PK19527.1, PK19527.1_2, PK19527.3, PK19545.1_2, PK19551.1, PK19551.1_2, PK19561.1, PK19585.1, PK19588.1, PK19588.1_2, PK19593.1_2, PK19604.1_2, PK19607.1,
PK19662.2, PK19680.1, PK19680.1_2, PK19686.1, PK19686.1_2, PK19686.1_3, PK19687.2, PK19694.1, PK19697.1, PK19710.1, PK19720.1, PK19724.1, PK19724.1_2, PK19726.1, PK19727.1_3, PK19727.1_4, PK19730.1, PK19730.1_2, PK19739.1, PK19743.1, PK19746.1, PK19758.1, PK19759.1, PK19771.1, PK19792.1,
PK19792.1_2, PK19794.1, PK19804.1_3, PK19805.1, PK19808.1_2, PK19839.1_2, PK19841.1, PK19841.1_2, PK19848.1, PK19852.1_3, PK19859.1_3, PK19861.1, PK19864.1_2, PK19891.1_2, PK19891.1_5, PK19934.1, PK19944.1, PK19952.2, PK19963.1, PK19972.1, PK19999.1, PK20010.1, PK20019.1, PK20020.1_4, PK20025.1,
PK20027.1, PK20034.1, PK20038.1, PK20040.1_3, PK20041.1_2, PK20064.1, PK20069.1_2, PK20078.1, PK20087.1, PK20109.1, PK20117.1, PK20120.1, PK20130.1, PK20141.1, PK20143.1, PK20143.1_2, PK20168.1, PK20168.1_2, PK20168.1_3, PK20172.1_3, PK20173.1_2, PK20173.3_2, PK20173.4_2, PK20209.1_3, PK20210.1_2,
PK20212.1, PK20212.1_2, PK20220.1_2, PK20230.1_2, PK20230.1_5, PK20238.1, PK20244.1, PK20259.1, PK20261.1_2, PK20266.1, PK20278.1, PK20279.1, PK20279.1_2, PK20307.1, PK20307.1_2, PK20307.1_3, PK20314.1, PK20326.1, PK20326.1_2, PK20329.1, PK20331.1, PK20337.1_3, PK20339.1, PK20339.1_2, PK20341.2,
PK20341.2_2, PK20342.1_2, PK20342.1_4, PK20342.1_5, PK20355.2_2, PK20359.1, PK20370.1, PK20377.1, PK20384.1, PK20389.1_2, PK20389.1_3, PK20392.1_2, PK20393.1, PK20395.1, PK20395.1_2, PK20403.1_2, PK20408.1_2, PK20408.1_3, PK20408.2, PK20412.1, PK20414.1, PK20417.2_4, PK20417.3, PK20426.1, PK20433.1_2,
PK20436.1, PK20442.1, PK20443.1, PK20449.1_2, PK20450.1_4, PK20477.1_2, PK20489.1_3, PK20492.1_2, PK20510.1_2, PK20512.1, PK20512.1_2, PK20536.1, PK20536.1_2, PK20536.1_3, PK20543.2, PK20545.1, PK20560.1, PK20560.2, PK20569.1_2, PK20579.1, PK20587.1_6, PK20591.1, PK20592.1, PK20597.1_2, PK20597.1_4,
PK20597.1_6, PK20605.2, PK20624.1, PK20635.1, PK20635.1_2, PK20642.1, PK20642.2, PK20642.2_2, PK20656.1_2, PK20656.1_3, PK20660.1, PK20672.1, PK20672.1_3, PK20704.1, PK20708.1, PK20713.1, PK20718.1, PK20720.4, PK20721.2, PK20724.1, PK20724.1_2, PK20729.1, PK20736.1, PK20746.1, PK20747.1,
PK20751.1, PK20759.1_2, PK20761.1, PK20784.1, PK20792.1, PK20797.1_3, PK20802.1, PK20814.1_2, PK20830.1_2, PK20841.1_3, PK20850.1, PK20857.1_2, PK20881.1_2, PK20881.2, PK20881.2_2, PK20894.1, PK20894.1_2, PK20900.1, PK20900.1_2, PK20903.1, PK20903.1_2, PK20905.1_2, PK20924.1, PK20928.1, PK20948.1,
PK20948.1_2, PK20948.1_6, PK20951.1, PK20952.1, PK20960.1, PK20969.1, PK20974.1, PK20986.1, PK21000.1, PK21001.1_2, PK21011.1_3, PK21011.2, PK21016.1, PK21034.1, PK21065.1_2, PK21082.1, PK21093.1, PK21095.1, PK21100.1, PK21105.1, PK21105.2, PK21110.1_2, PK21119.1_2, PK21124.1, PK21139.1_2,
PK21140.1, PK21142.1, PK21144.1, PK21151.1, PK21151.1_3, PK21151.1_4, PK21162.1, PK21162.1_2, PK21170.2, PK21170.2_2, PK21180.1, PK21180.1_2, PK21180.1_3, PK21182.1, PK21219.1_10, PK21219.1_13, PK21219.1_2, PK21219.1_4, PK21219.1_6, PK21219.1_7, PK21222.1, PK21227.1_3, PK21231.1, PK21242.1, PK21243.1,
PK21243.1_3, PK21245.2_4, PK21248.1, PK21253.1, PK21257.1_3, PK21284.1, PK21289.1, PK21291.1, PK21291.1_2, PK21293.1, PK21316.1_2, PK21323.1_6, PK21327.1, PK21327.1_2, PK21327.1_3, PK21328.2, PK21329.1, PK21346.2, PK21350.2, PK21363.1, PK21370.1, PK21370.1_2, PK21373.1_3, PK21390.1, PK21422.1_2,
PK21425.1, PK21436.1_4, PK21445.1, PK21456.4, PK21461.1, PK21473.2, PK21474.2, PK21484.1, PK21494.1, PK21511.1, PK21525.1, PK21525.1_2, PK21531.2_4, PK21534.1_2, PK21534.1_3, PK21558.1, PK21558.1_3, PK21560.2, PK21560.2_2, PK21560.3, PK21570.1_2, PK21570.2, PK21570.3, PK21570.3_2, PK21587.1,
PK21590.1, PK21590.1_2, PK21591.1, PK21591.1_4, PK21598.2, PK21644.2, PK21645.1, PK21645.1_2, PK21662.1, PK21664.1, PK21668.1_2, PK21676.1, PK21678.1, PK21681.1, PK21681.1_2, PK21681.1_3, PK21684.1_2, PK21684.1_3, PK21691.1_4, PK21707.1, PK21719.1, PK21719.1_2, PK21729.1, PK21733.1, PK21738.1,
PK21744.1, PK21773.1_2, PK21781.1_3, PK21781.1_4, PK21788.1_2, PK21788.1_5, PK21788.1_7, PK21793.1_2, PK21818.1_3, PK21822.1, PK21822.1_2, PK21825.1_4, PK21864.4_2, PK21864.5_2, PK21870.1, PK21874.1, PK21885.1, PK21885.1_2, PK21885.1_3, PK21897.1_2, PK21925.1, PK21946.1, PK21958.5, PK21961.1_2, PK21971.1_4,
PK22006.1, PK22008.1_2, PK22017.1, PK22018.1, PK22018.1_2, PK22022.1_2, PK22046.1, PK22073.1, PK22082.1, PK22091.1, PK22099.1_2, PK22102.1, PK22114.1_5, PK22114.1_6, PK22123.1, PK22134.1, PK22135.1, PK22139.1, PK22149.1, PK22162.1, PK22171.3_2, PK22178.1_2, PK22178.1_3, PK22184.1, PK22184.2,
PK22198.1, PK22200.1, PK22230.1, PK22243.1_2, PK22249.1, PK22251.1, PK22255.2_2, PK22273.1, PK22273.1_2, PK22277.1, PK22277.1_2, PK22287.1, PK22294.1, PK22296.1_2, PK22306.1_3, PK22307.1, PK22307.1_2, PK22307.1_3, PK22310.1, PK22323.1, PK22341.1_2, PK22341.1_3, PK22342.1, PK22349.1, PK22356.1,
PK22365.1, PK22368.1, PK22368.1_2, PK22389.1_2, PK22389.1_5, PK22392.1, PK22400.1_2, PK22411.1_2, PK22417.1_2, PK22419.1, PK22430.1_4, PK22442.1, PK22442.1_2, PK22458.1_2, PK22458.1_3, PK22458.2_2, PK22458.2_3, PK22467.1_3, PK22468.1_2, PK22468.1_3, PK22475.1, PK22475.2, PK22493.1_2, PK22505.1, PK22510.1,
PK22510.2, PK22521.1, PK22521.2, PK22529.2, PK22529.3, PK22531.1_3, PK22533.1_4, PK22556.1_3, PK22556.1_4, PK22601.1, PK22602.1, PK22617.1_2, PK22625.1, PK22641.1_2, PK22649.1, PK22659.1_2, PK22680.2_2, PK22689.1, PK22692.1_2, PK22701.1, PK22709.1, PK22709.1_2, PK22709.1_4, PK22711.1, PK22718.1_2,
PK22729.1, PK22729.2, PK22730.1_4, PK22731.1, PK22733.1, PK22739.1, PK22739.1_2, PK22740.1_3, PK22757.1, PK22761.1_2, PK22762.1, PK22762.1_2, PK22773.1_2, PK22782.1_2, PK22782.1_3, PK22802.1, PK22802.1_2, PK22832.1, PK22832.1_2, PK22835.1, PK22837.1_2, PK22854.1_2, PK22857.1, PK22870.1_3, PK22870.1_4,
PK22881.1, PK22884.1_3, PK22889.1_2, PK22891.1, PK22894.1_3, PK22897.1_2, PK22897.1_3, PK22913.3, PK22960.1_22, PK22969.1_4, PK22979.1, PK22985.1, PK22998.1, PK22998.1_2, PK23003.2_2, PK23016.1, PK23016.1_2, PK23034.1, PK23081.1, PK23086.1, PK23089.1, PK23089.1_3, PK23160.1, PK23183.1, PK23185.1,
PK23185.1_2, PK23190.1_2, PK23191.1_2, PK23202.1, PK23208.1, PK23214.1, PK23232.2, PK23245.1, PK23267.1_2, PK23270.1, PK23291.1, PK23292.1, PK23292.1_2, PK23293.1, PK23299.1_10, PK23299.1_32, PK23299.1_34, PK23299.1_36, PK23307.1, PK23330.1_2, PK23339.1_2, PK23348.1, PK23348.1_2, PK23348.1_3, PK23352.1,
PK23356.1, PK23357.1_3, PK23357.1_4, PK23357.2, PK23357.2_2, PK23357.3, PK23357.3_2, PK23369.1, PK23379.1, PK23379.1_2, PK23383.2_2, PK23385.1, PK23389.1, PK23409.1_2, PK23417.1, PK23419.1_2, PK23427.1, PK23428.1, PK23428.1_2, PK23445.1_2, PK23451.1_2, PK23456.1_6, PK23461.1_2, PK23472.1_4, PK23493.1,
PK23493.1_10, PK23493.1_11, PK23493.1_2, PK23493.1_3, PK23493.1_4, PK23493.1_7, PK23493.1_8, PK23503.1, PK23510.1_2, PK23522.1_3, PK23522.2, PK23524.3, PK23531.1, PK23531.1_2, PK23544.1, PK23550.1_2, PK23551.1_2, PK23554.1_2, PK23554.1_3, PK23555.1_2, PK23555.1_3, PK23555.1_4, PK23589.1, PK23595.1_3, PK23602.1_2,
PK23616.1, PK23631.1, PK23641.1, PK23668.1, PK23680.1, PK23695.1, PK23703.1_2, PK23703.1_3, PK23713.1, PK23713.1_2, PK23718.2, PK23735.1, PK23735.1_3, PK23747.1, PK23747.1_2, PK23775.1, PK23777.2, PK23790.1, PK23791.1, PK23792.1, PK23804.1_4, PK23844.1, PK23844.1_2, PK23858.1, PK23858.1_2,
PK23860.1, PK23861.1_3, PK23863.1_2, PK23889.1, PK23896.1_2, PK23899.1, PK23899.2, PK23905.1, PK23917.1, PK23921.1_2, PK23931.1, PK23931.1_2, PK23932.1, PK23953.1, PK23959.1_2, PK23967.1_2, PK23970.1, PK23971.1, PK23978.1, PK23978.2, PK23982.2_4, PK23995.2, PK23995.2_2, PK23999.1, PK23999.1_2,
PK24021.1, PK24022.1, PK24022.1_2, PK24022.1_3, PK24037.1, PK24042.1, PK24042.2, PK24053.1, PK24065.1, PK24066.1, PK24071.1_2, PK24073.3, PK24073.3_2, PK24073.3_3, PK24096.1, PK24108.1_5, PK24139.1, PK24142.1, PK24155.1, PK24157.2, PK24197.1, PK24197.1_2, PK24197.1_3, PK24210.1_4, PK24253.1,
PK24276.1, PK24277.1, PK24284.1, PK24296.1_2, PK24296.1_3, PK24312.1, PK24320.1, PK24334.1, PK24347.2, PK24356.1, PK24356.1_3, PK24359.1, PK24361.1, PK24361.1_2, PK24368.3, PK24376.1, PK24378.1, PK24386.2_2, PK24398.1, PK24416.1_2, PK24421.1, PK24471.1, PK24471.1_2, PK24476.1, PK24481.1,
PK24481.1_2, PK24482.1_2, PK24483.1, PK24483.1_2, PK24495.1_2, PK24495.2, PK24499.1, PK24508.1_2, PK24508.1_3, PK24511.1, PK24511.1_4, PK24513.1, PK24513.1_3, PK24527.1, PK24554.1, PK24555.1, PK24558.1, PK24561.1_2, PK24561.1_3, PK24567.1_2, PK24590.1, PK24594.1, PK24607.1, PK24617.1, PK24617.1_2,
PK24619.1, PK24619.1_2, PK24625.1_2, PK24628.1_2, PK24629.2, PK24629.2_2, PK24658.1, PK24660.1, PK24660.1_2, PK24663.1, PK24663.1_2, PK24663.2, PK24663.2_2, PK24674.1_3, PK24674.1_4, PK24676.1, PK24688.1_2, PK24691.1_2, PK24698.1_2, PK24698.1_3, PK24730.1, PK24732.1, PK24732.1_2, PK24737.1, PK24745.1,
PK24746.1_2, PK24746.1_3, PK24746.1_4, PK24747.1, PK24756.1, PK24762.1, PK24762.1_2, PK24774.1, PK24781.1_3, PK24784.1, PK24792.1, PK24804.1_2, PK24804.1_3, PK24822.1, PK24830.1, PK24832.1, PK24836.1_5, PK24859.1, PK24859.1_2, PK24861.2, PK24877.1, PK24896.1_2, PK24898.1, PK24913.1_2, PK24920.1,
PK24921.1_2, PK24921.1_3, PK24933.1, PK24933.1_2, PK24940.1, PK24954.1, PK24954.1_2, PK24964.1, PK24968.1_3, PK24968.1_4, PK24982.1, PK24997.1, PK25013.1, PK25030.1, PK25030.2, PK25042.1, PK25042.1_2, PK25059.1, PK25060.1, PK25064.1_2, PK25077.1, PK25092.1, PK25118.1, PK25127.1, PK25127.1_2,
PK25129.1_2, PK25130.1, PK25130.2, PK25144.1, PK25144.1_2, PK25149.1_3, PK25149.1_4, PK25154.1, PK25155.1_6, PK25169.1, PK25169.1_2, PK25169.1_3, PK25171.1_2, PK25171.1_5, PK25174.1, PK25174.1_2, PK25197.1, PK25197.1_2, PK25201.1, PK25215.1, PK25246.1, PK25246.1_2, PK25248.1_2, PK25262.1, PK25273.1_2,
PK25273.1_3, PK25278.1_2, PK25281.1_2, PK25290.1, PK25296.1, PK25296.1_2, PK25296.2, PK25296.2_2, PK25310.2_3, PK25324.1, PK25346.1_2, PK25354.1, PK25354.1_2, PK25363.1_5, PK25366.1, PK25374.1_3, PK25377.1, PK25380.1, PK25380.1_2, PK25392.1, PK25409.1, PK25419.1, PK25433.1, PK25433.1_2, PK25455.1_3,
PK25460.1, PK25462.1, PK25462.1_2, PK25463.1, PK25468.1, PK25494.1, PK25494.1_2, PK25494.1_3, PK25494.1_4, PK25501.1_2, PK25501.1_4, PK25512.1, PK25512.1_2, PK25517.1, PK25517.1_2, PK25528.1_2, PK25531.1, PK25540.3, PK25546.1, PK25546.1_2, PK25554.1, PK25564.1_2, PK25569.1, PK25573.1, PK25588.1,
PK25591.1, PK25593.1_4, PK25595.1_2, PK25595.1_3, PK25596.1, PK25616.1_2, PK25618.1, PK25618.1_2, PK25630.1, PK25646.1, PK25646.1_2, PK25653.1, PK25653.1_2, PK25653.2, PK25675.1, PK25682.1_2, PK25682.1_3, PK25710.1, PK25715.1, PK25715.1_2, PK25728.1, PK25733.1_2, PK25735.1, PK25737.1, PK25773.1,
PK25779.1, PK25780.1, PK25785.2, PK25790.1, PK25792.1_2, PK25803.1_2, PK25803.1_3, PK25804.1, PK25808.1_2, PK25811.1, PK25828.1_3, PK25832.1_3, PK25834.1_48, PK25841.1, PK25841.1_2, PK25841.1_3, PK25841.1_4, PK25873.1_2, PK25888.1, PK25892.1, PK25892.1_4, PK25897.1_2, PK25898.1, PK25901.1, PK25901.1_2,
PK25946.1, PK25953.1, PK25961.1, PK25999.1, PK26006.1_2, PK26011.1, PK26031.1, PK26053.1, PK26053.1_2, PK26065.1, PK26066.1_2, PK26075.1, PK26089.1, PK26090.1, PK26090.1_2, PK26114.1, PK26114.1_2, PK26121.1, PK26121.1_2, PK26131.1, PK26151.1, PK26163.1, PK26178.1, PK26178.1_2, PK26178.1_3,
PK26183.1, PK26195.1, PK26198.1, PK26234.1_4, PK26236.1, PK26241.1_3, PK26251.1_2, PK26269.1, PK26271.1, PK26271.1_2, PK26275.1_3, PK26276.1, PK26283.1, PK26297.1, PK26297.1_2, PK26315.1, PK26322.1, PK26322.1_2, PK26323.1, PK26334.1_4, PK26334.2_2, PK26338.4, PK26344.1, PK26347.1, PK26355.1,
PK26365.1, PK26402.1_3, PK26402.1_5, PK26441.1, PK26442.1, PK26457.1, PK26460.1, PK26497.1_2, PK26497.1_3, PK26500.1, PK26507.1, PK26507.1_2, PK26511.1_2, PK26516.1, PK26530.1, PK26530.1_2, PK26543.1, PK26543.1_3, PK26547.1, PK26555.1, PK26555.1_3, PK26559.1, PK26589.1, PK26596.1, PK26618.1_3,
PK26625.1, PK26633.1, PK26637.1, PK26637.1_2, PK26637.1_3, PK26667.1, PK26669.1, PK26688.1, PK26688.1_2, PK26695.1, PK26702.1, PK26706.1, PK26721.1, PK26726.1, PK26734.1_2, PK26746.1, PK26747.1, PK26751.1, PK26754.1_2, PK26797.1, PK26801.1, PK26807.1, PK26827.1_2, PK26836.1_2, PK26837.1,
PK26839.1, PK26849.1, PK26875.1, PK26875.1_2, PK26898.1, PK26909.1, PK26913.1, PK26913.1_2, PK26913.1_3, PK26926.1_3, PK26934.1_2, PK26934.1_3, PK26996.1, PK26996.1_3, PK26997.1, PK27005.1_4, PK27008.1_4, PK27008.1_5, PK27010.1_2, PK27022.1, PK27043.1, PK27070.1_116, PK27070.1_132, PK27070.1_161, PK27070.1_167,
PK27070.1_173, PK27070.1_180, PK27070.1_194, PK27070.1_197, PK27070.1_206, PK27070.1_209, PK27070.1_248, PK27070.1_263, PK27070.1_277, PK27070.1_293, PK27070.1_300, PK27070.1_305, PK27070.1_341, PK27070.1_349, PK27070.1_359, PK27070.1_378, PK27070.1_408, PK27070.1_419, PK27070.1_459, PK27070.1_466, PK27070.1_473, PK27070.1_505, PK27070.1_524, PK27070.1_526, PK27070.1_561,
PK27070.1_576, PK27070.1_59, PK27070.1_599, PK27070.1_611, PK27070.1_612, PK27070.1_621, PK27070.1_630, PK27070.1_637, PK27070.1_90, PK27070.1_97, PK27071.1, PK27072.1, PK27080.1, PK27081.1_2, PK27081.1_3, PK27099.1_3, PK27100.1_2, PK27106.1_15, PK27108.1_3, PK27109.1, PK27150.1_2, PK27151.1_2, PK27152.1, PK27153.1, PK27157.1_3,
PK27160.1, PK27173.1, PK27195.1_2, PK27195.2_2, PK27197.1, PK27199.1, PK27205.1_2, PK27218.1_3, PK27225.1_2, PK27235.1, PK27235.1_2, PK27236.2, PK27236.2_2, PK27239.1_2, PK27242.1, PK27263.1, PK27263.1_3, PK27264.1, PK27271.1_2, PK27271.1_4, PK27286.1, PK27286.1_2, PK27289.1, PK27289.2, PK27296.1,
PK27303.1_3, PK27304.2, PK27314.1, PK27319.2, PK27320.1, PK27324.1, PK27324.1_2, PK27327.1, PK27327.1_2, PK27331.1, PK27338.1, PK27383.1_2, PK27410.1, PK27424.1, PK27424.1_2, PK27428.1, PK27437.1, PK27443.1_2, PK27448.1, PK27450.1_2, PK27450.1_3, PK27450.2, PK27456.1, PK27462.1, PK27471.1,
PK27491.1_2, PK27516.1, PK27517.1, PK27522.1, PK27522.1_2, PK27547.1_2, PK27561.1_3, PK27577.1, PK27579.1, PK27583.1, PK27599.1, PK27600.1, PK27605.1, PK27607.1_2, PK27616.1, PK27616.1_2, PK27623.1, PK27634.1, PK27642.1, PK27642.1_2, PK27646.1, PK27660.1, PK27660.1_2, PK27662.2, PK27662.2_2,
PK27686.1, PK27690.1, PK27696.1, PK27700.1, PK27707.1_2, PK27750.1_2, PK27750.1_3, PK27750.1_5, PK27757.1, PK27757.1_2, PK27763.1, PK27763.1_2, PK27768.1, PK27768.1_2, PK27785.1, PK27792.1, PK27792.1_2, PK27796.1_2, PK27802.1, PK27809.1_2, PK27809.1_3, PK27826.1, PK27826.1_2, PK27833.1, PK27842.1_3,
PK27857.1_2, PK27858.1, PK27861.1, PK27871.1, PK27873.1, PK27877.1_2, PK27880.1, PK27881.1, PK27882.1, PK27883.1_3, PK27890.1_3, PK27893.1, PK27893.1_2, PK27894.1, PK27921.1, PK27923.1, PK27936.1_2, PK27940.1, PK27943.1_2, PK27943.1_3, PK27959.1, PK27979.1, PK28027.1, PK28027.1_2, PK28029.1,
PK28047.1, PK28047.1_2, PK28054.1, PK28072.1_2, PK28077.1, PK28077.1_2, PK28079.1, PK28096.1, PK28096.1_2, PK28101.1, PK28108.1, PK28135.1, PK28148.1, PK28148.1_2, PK28161.1_2, PK28171.1, PK28171.1_2, PK28175.1, PK28175.1_2, PK28179.1, PK28186.1, PK28186.1_2, PK28193.1_2, PK28204.1_2, PK28205.2,
PK28208.2_4, PK28214.1, PK28227.1_2, PK28227.2, PK28227.2_2, PK28228.1_3, PK28229.1, PK28229.1_2, PK28259.1_2, PK28260.1_2, PK28271.1, PK28294.1, PK28296.1, PK28304.1, PK28309.1, PK28316.1, PK28317.1, PK28320.1, PK28321.1_3, PK28321.1_4, PK28325.1_2, PK28333.1, PK28333.1_2, PK28336.1_2, PK28365.1,
PK28368.1, PK28374.1, PK28379.1, PK28387.1, PK28391.1, PK28391.1_2, PK28395.1, PK28395.1_2, PK28399.1, PK28406.1, PK28418.1_2, PK28418.1_8, PK28418.1_82, PK28444.1, PK28446.1, PK28461.1, PK28477.1, PK28477.1_2, PK28486.1, PK28486.1_2, PK28496.1, PK28502.1_3, PK28528.1, PK28546.1, PK28550.1,
PK28550.1_2, PK28555.1, PK28563.1, PK28582.1, PK28582.1_2, PK28582.1_3, PK28692.1_2, PK28696.1_2, PK28705.1_2, PK28705.1_3, PK28707.1, PK28709.1, PK28709.1_2, PK28739.1, PK28740.1, PK28741.1, PK28743.1, PK28748.1, PK28748.1_2, PK28749.1_3, PK28755.1_3, PK28755.1_4, PK28761.1, PK28761.1_3, PK28775.1_2,
PK28775.1_3, PK28779.1, PK28779.1_2, PK28783.1_3, PK28794.1_2, PK28797.1, PK28805.1, PK28812.1, PK28815.1, PK28824.1, PK28830.1, PK28830.1_2, PK28834.1, PK28837.1, PK28847.1, PK28880.1, PK28889.1, PK28913.1, PK28921.1, PK28927.1_3, PK28931.1, PK28931.1_2, PK28935.1, PK28942.1, PK28947.1,
PK28949.1, PK28949.1_2, PK28968.1, PK28968.1_2, PK28976.1, PK28976.1_2, PK28989.1, PK28989.1_4, PK28998.1, PK29005.1, PK29010.1, PK29011.1, PK29015.1, PK29017.1, PK29021.1, PK29027.1, PK29041.1, PK29051.1, PK29064.1_5, PK29085.1, PK29085.1_2, PK29089.1_2, PK29113.1, PK29139.1, PK29144.1_3,
PK29153.2, PK29158.1, PK29158.1_2, PK29166.1_3, PK29168.1_2, PK29168.1_3, PK29185.1, PK29190.1, PK29199.1, PK29202.1, PK29204.1, PK29204.1_3, PK29204.1_4, PK29205.1, PK29207.1, PK29234.1, PK29234.1_2, PK29240.1_2, PK29256.1, PK29266.1_2, PK29275.1, PK29275.1_2, PK29286.1, PK29288.1, PK29295.1,
PK29301.1, PK29302.1_3, PK29306.1, PK29306.1_2, PK29310.1, PK29310.1_2, PK29314.1, PK29320.1, PK29376.1, PK29386.1, PK29388.1_3, PK29418.1, PK29420.1_2, PK29427.1_2, PK29427.1_3, PK29439.1, PK29441.1, PK29456.1_4, PK29459.1_2, PK29467.1_2, PK29467.1_3, PK29474.1, PK29499.1, PK29499.1_2, PK29503.1,
PK29525.1, PK29527.1, PK29528.1, PK29534.1, PK29535.1, PK29536.1, PK29544.1, PK29544.1_2, PK29547.1, PK29553.1, PK29557.1, PK29567.1_6, PK29575.1_2, PK29575.1_3, PK29578.1_2, PK29578.1_3, PK29585.1_2, PK29585.1_3, PK29585.1_4, PK29587.1, PK29587.1_2, PK29592.1, PK29602.1, PK29603.1, PK29632.1,
PK29634.1, PK29646.1, PK29646.1_2, PK29648.1_2, PK29648.1_3, PK29658.1, PK29661.1, PK29664.1_2, PK29666.1, PK29667.1, PK29679.1, PK29679.1_2, PK29684.1, PK29688.1, PK29688.1_2, PK29699.1, PK29701.1_2, PK29710.1_2, PK29712.1, PK29751.1_5, PK29766.1, PK29782.1, PK29784.1, PK29785.1, PK29798.1_3,
PK29801.1, PK29801.1_3, PK29811.1, PK29811.1_2, PK29811.1_3, PK29812.1, PK29814.1_2, PK29815.1, PK29833.1, PK29833.1_2, PK29833.1_3, PK29848.1, PK29849.1, PK29849.1_2, PK29861.1, PK29861.1_2, PK29861.1_3, PK29867.1, PK29871.1, PK29875.1, PK29875.1_2
